Iron-sulfur cluster biosynthesis in Inhella crocodyli

Class: Cofactor biosynthesis. Proteins placed by automatic annotation (unreviewed entries).

Member: cysteine desulfurase (EC 2.8.1.7). Genes: iscS (EOD73_02980, A0A437LRK5)
  (sulfur carrier)-H + L-cysteine = (sulfur carrier)-SH + L-alanine [RHEA:43892]
